RNA degradation - Dickeya fangzhongdai DSM 101947
KEGG pathway dfn03018
Organism: Dickeya fangzhongdai DSM 101947 (Prokaryotes > Bacteria > Enterobacteria > Dickeya)
The steps and any description are KEGG's general ones. This genome's genes are matched to them by orthology.
Class: Genetic Information Processing > Folding, sorting and degradation

The correct processing, quality control and turnover of cellular RNA molecules are critical to many aspects in the expression of genetic information. In eukaryotes, two major pathways of mRNA decay exist and both pathways are initiated by poly(A) shortening of the mRNA. In the 5' to 3' pathway, this is followed by decapping which then permits the 5' to 3' exonucleolytic degradation of transcripts. In the 3' to 5' pathway, the exosome, a large multisubunit complex, plays a key role. The exosome exists in archaeal cells, too. In bacteria, endoribonuclease E, a key enzyme involved in RNA decay and processing, organizes a protein complex called degradosome. RNase E or R interacts with the phosphate-dependent exoribonuclease polynucleotide phosphorylase, DEAD-box helicases, and additional factors in the RNA-degrading complex.

[Genes]
* CVE23_05200: RNA pyrophosphohydrolase [K08311; EC 3.6.1.-]
* CVE23_13905: ribonuclease E [K08300; EC 3.1.26.12]
* CVE23_21035: ATP-dependent RNA helicase RhlB [K03732; EC 5.6.2.7]
* CVE23_17740: phosphopyruvate hydratase [K01689; EC 4.2.1.11]
* pnp (CVE23_03625): polyribonucleotide nucleotidyltransferase [K00962; EC 2.7.7.8]
* CVE23_09105: ATP-dependent RNA helicase RhlE [K11927; EC 5.6.2.7]
* CVE23_18000: ribonuclease R [K12573; EC 3.1.13.1]
* CVE23_03635: DEAD/DEAH family ATP-dependent RNA helicase [K05592; EC 5.6.2.7]
* CVE23_20825: DNA helicase RecQ [K03654; EC 5.6.2.4]
* rho (CVE23_21025): transcription termination factor Rho [K03628]
* pfkA (CVE23_21350): 6-phosphofructokinase [K00850; EC 2.7.1.11]
* CVE23_19220: molecular chaperone DnaK [K04043]
* groL (CVE23_03265): chaperonin GroEL [K04077; EC 5.6.1.7]
* CVE23_19465: RNA chaperone Hfq [K03666]
* ppk1 (CVE23_15585): polyphosphate kinase 1 [K00937; EC 2.7.4.1]
* CVE23_16795: polynucleotide adenylyltransferase [K00970; EC 2.7.7.19]
